L-tryptophan degradation via kynurenine pathway in Alkalisalibacterium limincola

Class: Amino-acid degradation. Proteins placed by automatic annotation (unreviewed entries).

Sub-pathway: L-kynurenine from L-tryptophan
Step 1 of 2: tryptophan 2,3-dioxygenase (EC 1.13.11.11). Genes: kynA (FU658_12885, A0A5C8KH93)
  L-tryptophan + O2 = N-formyl-L-kynurenine [RHEA:24536]
